Organism: Lotus japonicus
Source: MapMan bin assignment (PLAZA 5.0)

Origin recognition complex (6):
Lj5g0007245, Lj1g0000866, Lj2g0007835, Lj3g0016493, Lj3g0019316, Lj5g0003666

MCM replicative helicase complex (9):
Lj4g0025504, Lj2g0020778, Lj4g0014780, Lj1g0011090, Lj1g0018162, Lj3g0001881, Lj4g0004865, Lj6g0011881, Lj4g0014568

Helicase auxiliary factor (2):
Lj5g0022506, Lj2g0000158

Helicase loading factor (1):
Lj6g0007931

Topoisomerase (1):
Lj3g0005033

Topoisomerase (1):
Lj3g0016100

Chromatin stabilizing factor (1):
Lj4g0022240

MapMan bin: Cell cycle organisation > DNA replication > preinitiation
Identifier: 13.2.1
Parent bin: Cell cycle organisation > DNA replication
Child terms with annotated genes: Cell cycle organisation > DNA replication > preinitiation > origin recognition complex (6); Cell cycle organisation > DNA replication > preinitiation > MCM replicative DNA helicase complex (9); Cell cycle organisation > DNA replication > preinitiation > helicase auxiliary factor (CDT1) (2); Cell cycle organisation > DNA replication > preinitiation > helicase loading factor (CDC6) (1); Cell cycle organisation > DNA replication > preinitiation > DNA topoisomerase (TOP1) (1); Cell cycle organisation > DNA replication > preinitiation > DNA topoisomerase (TOP2) (1); Cell cycle organisation > DNA replication > preinitiation > chromatin stabilizing factor (TSK) (1)
